Vitamin B6 metabolism in Faecalibacterium prausnitzii ERR2221188
Subsystem of AGORA2 Faecalibacterium prausnitzii ERR2221188, a genome-scale metabolic model of Faecalibacterium prausnitzii ERR2221188, version 2.01. It holds 7 reactions and 4 genes.

reaction | equation | compartment | EC | gene rule | PMID
E4PD: Erythrose 4-phosphate dehydrogenase | D-Erythrose 4-phosphate + H2O + NAD+ <-> 4-Phospho-D-erythronate + 2 H+ + NADH | cytosol | 1.2.1.72 | ERR2221188.contigs.RAST.CDS.1830 | -
PLPS: Pyridoxine biosynthesis glutamine amidotransferase | Glyceraldehyde 3-phosphate + L-glutamine + D-ribulose 5-phosphate(2-) -> L-glutamate + 3 H2O + H+ + phosphate + Pyridoxal 5-phosphate | cytosol | 2.4.2.- | - | -
OHPBAT: O-Phospho-4-hydroxy-L-threonine:2-oxoglutarate aminotransferase | L-glutamate + 2-Oxo-3-hydroxy-4-phosphobutanoate <-> 2-Oxoglutarate + O-Phospho-4-hydroxy-L-threonine | cytosol | 2.6.1.52 | ERR2221188.contigs.RAST.CDS.2076 | -
4HTHRS: 4-Hydroxy-L-threonine synthase | H2O + O-Phospho-4-hydroxy-L-threonine -> 4-Hydroxy-L-threonine + phosphate | cytosol | 4.2.3.1 | ERR2221188.contigs.RAST.CDS.2393 | -
PYDAMK: Pyridoxamine Kinase | ATP + Pyridoxamine -> ADP + H+ + Pyridoxamine 5-phosphate | cytosol | 2.7.1.35 | ERR2221188.contigs.RAST.CDS.1519 | -
PYDXK: Pyridoxal Kinase | ATP + Pyridoxal -> ADP + H+ + Pyridoxal 5-phosphate | cytosol | 2.7.1.35 | ERR2221188.contigs.RAST.CDS.1519 | -
PYDXNK: Pyridoxine Kinase | ATP + Pyridoxine -> ADP + H+ + Pyridoxine 5-phosphate | cytosol | 2.7.1.35 | ERR2221188.contigs.RAST.CDS.1519 | -